Sulfur relay system - Megamonas funiformis
KEGG pathway mfun04122
Organism: Megamonas funiformis (Prokaryotes > Bacteria > other Bacillota > Megamonas)
Genes are placed on KEGG's reference pathway by orthology. The organism may not use every step.
Class: Genetic Information Processing > Folding, sorting and degradation

Interactions and regulation (reference wiring, genes placed by orthology)
  Key: -> activation, -| inhibition, => induced expression, =| repressed expression, --- binding, -+- dissociation, ..> indirect effect, -/- lost interaction, ... state change.
  thiS -> thiF

Genes
  GXM21_04470: preprotein translocase subunit TatB [K04085; EC 2.8.1.-]
  mnmA (GXM21_08495): tRNA 2-thiouridine(34) synthase MnmA [K00566; EC 2.8.1.13]
  moaA (GXM21_01325): GTP 3',8-cyclase MoaA [K03639; EC 4.1.99.22]
  moaC (GXM21_01380): cyclic pyranopterin monophosphate synthase MoaC [K03637; EC 4.6.1.17]
  GXM21_01390: MogA/MoaB family molybdenum cofactor biosynthesis protein [K03831; EC 2.7.7.75]
  thiS (GXM21_06360): sulfur carrier protein ThiS [K03154]
  thiF (GXM21_06365): sulfur carrier protein ThiS adenylyltransferase ThiF [K03148; EC 2.7.7.73]
